One subsystem of Lelliottia_amnigena_S34_bc34_testmultiplegenomes (TheMEMOLab/SalmonMicrobialGenomeAtlas_SMGA), a genome-scale metabolic model of Lelliottia amnigena: 13 reactions and 26 genes.
The model file names no subsystems; reactions are grouped by the subsystem or pathway that their identifiers have in BiGG, VMH, KEGG or MetaCyc, so a group may be only a fragment of its pathway.

1. Acetyl phosphate phosphohydrolase, EC 3.6.1.7
   H2O + Acetyl phosphate -> H+ + Phosphate + Acetate  (cytosol)
   Genes: Lelliottia_amnigena_S34_bc34__testmultiplegenomes.RAST.CDS.3501 or Lelliottia_amnigena_S34_bc34__testmultiplegenomes.RAST.CDS.3502 or Lelliottia_amnigena_S34_bc34__testmultiplegenomes.RAST.CDS.632 or Lelliottia_amnigena_S34_bc34__testmultiplegenomes.RAST.CDS.3503

2. S lactaldehyde NAD plus oxidoreductase, EC 1.2.1.-, 1.2.1.21, 1.2.1.22
   H2O + NAD+ + L-Lactaldehyde <-> 2 H+ + NADH + L-Lactate  (cytosol)
   Genes: Lelliottia_amnigena_S34_bc34__testmultiplegenomes.RAST.CDS.4723 or Lelliottia_amnigena_S34_bc34__testmultiplegenomes.RAST.CDS.1485 or Lelliottia_amnigena_S34_bc34__testmultiplegenomes.RAST.CDS.5012

3. S Lactate ferricytochrome c 2 oxidoreductase, EC 1.1.2.3
   L-Lactate + 2 Ferricytochrome c-553 <-> 2 H+ + Pyruvate + 2 Ferrocytochrome c-553  (cytosol)
   Genes: Lelliottia_amnigena_S34_bc34__testmultiplegenomes.RAST.CDS.4990

4. ATP pyruvate water phosphotransferase, EC 2.7.9.2
   ATP + H2O + Pyruvate -> 3 H+ + Phosphate + AMP + Phosphoenolpyruvate  (cytosol)
   Genes: Lelliottia_amnigena_S34_bc34__testmultiplegenomes.RAST.CDS.1061

5. phosphate oxaloacetate carboxy lyase adding phosphatephosphoenolpyruvate forming, EC 4.1.1.31
   H+ + Phosphate + Oxaloacetate <-> H2O + CO2 + Phosphoenolpyruvate  (cytosol)
   Genes: Lelliottia_amnigena_S34_bc34__testmultiplegenomes.RAST.CDS.4666

6. Acetyl CoA formate C acetyltransferase, EC 2.3.1.54
   Pyruvate + CoA -> Acetyl-CoA + Formate  (cytosol)
   Genes: Lelliottia_amnigena_S34_bc34__testmultiplegenomes.RAST.CDS.4012 or Lelliottia_amnigena_S34_bc34__testmultiplegenomes.RAST.CDS.448 or Lelliottia_amnigena_S34_bc34__testmultiplegenomes.RAST.CDS.548 or Lelliottia_amnigena_S34_bc34__testmultiplegenomes.RAST.CDS.4013

7. acetyl CoA glyoxylate C acetyltransferase thioester hydrolysing carboxymethyl forming, EC 2.3.3.9, 4.1.3.2
   H2O + Acetyl-CoA + Glyoxylate -> H+ + CoA + L-Malate  (cytosol)
   Genes: Lelliottia_amnigena_S34_bc34__testmultiplegenomes.RAST.CDS.5101

8. S malate NAD plus oxidoreductase decarboxylating, EC 1.1.1.38, 1.1.1.39
   NAD+ + L-Malate -> CO2 + Pyruvate + NADH  (cytosol)
   Genes: Lelliottia_amnigena_S34_bc34__testmultiplegenomes.RAST.CDS.1718 or Lelliottia_amnigena_S34_bc34__testmultiplegenomes.RAST.CDS.1717 or Lelliottia_amnigena_S34_bc34__testmultiplegenomes.RAST.CDS.1716 or Lelliottia_amnigena_S34_bc34__testmultiplegenomes.RAST.CDS.1719

9. Lactate NAD plus oxidoreductase, EC 1.1.1.28
   NAD+ + D-Lactate <-> H+ + Pyruvate + NADH  (cytosol)
   Genes: Lelliottia_amnigena_S34_bc34__testmultiplegenomes.RAST.CDS.2832 or Lelliottia_amnigena_S34_bc34__testmultiplegenomes.RAST.CDS.1462

10. S Malate NADP plus oxidoreductaseoxaloacetate decarboxylating, EC 1.1.1.40
   NADP+ + L-Malate -> CO2 + Pyruvate + NADPH  (cytosol)
   Genes: Lelliottia_amnigena_S34_bc34__testmultiplegenomes.RAST.CDS.3113 or Lelliottia_amnigena_S34_bc34__testmultiplegenomes.RAST.CDS.3114

11. S Malate acceptor oxidoreductase, EC 1.1.5.4
   H+ + FAD + L-Malate <-> Oxaloacetate + FADH2  (cytosol)
   Genes: Lelliottia_amnigena_S34_bc34__testmultiplegenomes.RAST.CDS.2928

12. S Lactoylglutathione hydrolase, EC 3.1.2.6
   H2O + lgt_S -> H+ + Reduced glutathione + D-Lactate  (cytosol)
   Genes: Lelliottia_amnigena_S34_bc34__testmultiplegenomes.RAST.CDS.5797

13. S Lactoylglutathione methylglyoxal lyase isomerizing, EC 4.4.1.5
   lgt_S <-> Reduced glutathione + Methylglyoxal  (cytosol)
   Genes: Lelliottia_amnigena_S34_bc34__testmultiplegenomes.RAST.CDS.1133

Subsystem: Pyruvate metabolism